Organism: Aliirhizobium smilacinae. Proteins placed by automatic annotation (unreviewed entries).

Other members. Genes: FHP24_12510 (A0A5C4XJK6)

Pathway: UDP-alpha-D-xylose biosynthesis (nucleotide-sugar biosynthesis) in Aliirhizobium smilacinae.
